Organism: Rattus norvegicus (translated from human by orthology)

Regulation collected from pathway and interaction resources:
- A0A8I6A306 inhibits [this gene product] [SPIKE; PMID 19796927]
- Sp1 (Transcription factor Sp1) activates [this gene product] [SPIKE; PMID 18809386]
- Signalling regulators without a cited paper, each activates [this gene product]: Kat2b [Wang]
- Npm1 (Nucleophosmin) induces transcription of [this gene product] [TRRUST; PMID 17069796]
- Binding partners, no direction known: Set [HINT, HPRD, SPIKE; PMID 11163245, 17318177, 16189514]; Setsip [HINT, HPRD, SPIKE; PMID 11163245, 17318177, 16189514]; Taf1b [HINT, HPRD, IntAct, SPIKE, Wang; PMID 17318177, 33961781, 7801123, 16713569]; Taf1c [HINT, HPRD, SPIKE, Wang; PMID 33961781, 7801123, 16713569]; Taf1d [HINT, Lit-BM-17; PMID 17318177, 19615732, 33961781, 26186194]; Tbp [HINT, HPRD, IntAct, Lit-BM-17, SPIKE; PMID 15315821, 17318177, 26496610, 33961781, 35271311, 7801123, 16713569]; Tp53 [HPRD, SPIKE; PMID 10913176, 16713569]

Target: Taf1a
Identifier: Q3B7U2
Protein name: TATA box-binding protein-associated factor RNA polymerase I subunit A